Carnitine biosynthesis in Candolleomyces aberdarensis

Class: Amine and polyamine biosynthesis. Proteins placed by automatic annotation (unreviewed entries).

Member: trimethyllysine dioxygenase (EC 1.14.11.8). Genes: EST38_g4580 (A0A4Q2DPH4)
  N(6),N(6),N(6)-trimethyl-L-lysine + 2-oxoglutarate + O2 = (3S)-3-hydroxy-N(6),N(6),N(6)-trimethyl-L-lysine + succinate + CO2 [RHEA:14181]
Other members. Genes: EST38_g2573 (A0A4Q2DV73)
